MapMan bin: RNA processing > RNA homeostasis > NMD Nonsense-Mediated Decay > SMG1C protein kinase complex > component SMG8
Species: Zea mays
Database: MapMan bin assignment (MapMan store resource 537)
Identifier: 16.4.6.2.2
Parent bin: RNA processing > RNA homeostasis > NMD Nonsense-Mediated Decay > SMG1C protein kinase complex

Genes assigned to this bin (6):
- LOC103654098 (DUF2146 family protein)
- Zm00001d026328
- Zm00001d028461
- Zm00001d036182
- Zm00001d038492
- Zm00001d051123
